Metabolic network seed_Opt171101_1 of Streptococcus pneumoniae (strain ATCC BAA-255 / R6): one group of reactions.

- 2-Phospho-D-glycerate 2,3-phosphomutase (rxn01106): (2R)-2-phosphoglycerate <=> (2R)-3-phosphoglycerate [cytoplasm]. Genes: peg.1498
- 2-deoxy-D-ribose 1-phosphate 1,5-phosphomutase (rxn01986): 2-deoxy-alpha-D-ribose 1-phosphate <=> 2-deoxy-D-ribose 5-phosphate [cytoplasm]. Genes: peg.2307
- UDP-D-galactopyranose furanomutase (rxn00358): UDP-alpha-D-galactofuranose <=> UDP-alpha-D-galactose [cytoplasm]. Genes: peg.319
- Chorismate pyruvatemutase (rxn01256): chorismate => prephenate [cytoplasm]. Genes: peg.1173
- D-Ribose 1,5-phosphomutase (rxn00778): alpha-D-ribose 1-phosphate + 2 H(+) <=> alpha-D-ribofuranose 5-phosphate [cytoplasm]. Genes: peg.2307
- D-Glucosamine 1-phosphate 1,6-phosphomutase (rxn01485): alpha-D-glucosamine 6-phosphate <=> alpha-D-glucosamine 1-phosphate [cytoplasm]. Genes: peg.1416

Group: Isomerases: intramolecular transferases (EC 5.4)
